Organism: Cucumis sativus L.
Source: MapMan bin assignment (PLAZA 5.0)

Core components (7):
CsaV3_1G007020, CsaV3_1G045340, CsaV3_1G045350, CsaV3_3G011740, CsaV3_6G023930, CsaV3_7G031760, CsaV3_UNG002030

Components (14):
CsaV3_1G014350, CsaV3_1G014600, CsaV3_2G002010, CsaV3_2G007640, CsaV3_2G008750, CsaV3_2G016150, CsaV3_2G035720, CsaV3_3G030260, CsaV3_4G021980, CsaV3_5G031590, CsaV3_5G036520, CsaV3_6G040490, CsaV3_6G049830, CsaV3_7G031820

Recruitment to (1):
CsaV3_3G046890

MapMan bin: RNA processing > pre-mRNA splicing > spliceosome-associated non-snRNP MOS4-associated complex (MAC)
Identifier: 16.2.5
Parent bin: RNA processing > pre-mRNA splicing
Child terms with annotated genes: RNA processing > pre-mRNA splicing > spliceosome-associated non-snRNP MOS4-associated complex (MAC) > core components (7); RNA processing > pre-mRNA splicing > spliceosome-associated non-snRNP MOS4-associated complex (MAC) > associated components (14); RNA processing > pre-mRNA splicing > spliceosome-associated non-snRNP MOS4-associated complex (MAC) > recruitment to spliceosome (1)
